Dimethylallyl diphosphate biosynthesis in Pseudomonas brassicacearum

Class: Isoprenoid biosynthesis. Proteins placed by automatic annotation (unreviewed entries).

Sub-pathway: dimethylallyl diphosphate from (2E)-4-hydroxy-3-methylbutenyl diphosphate
Step 1 of 1: 4-hydroxy-3-methylbut-2-enyl diphosphate reductase (EC 1.17.7.4). Genes: ispH (BK659_18890, A0A423H3P0), ispH (BK659_02620, A0A423HDG5), ispH (BK660_11800, A0A423I7C3)
  isopentenyl diphosphate + 2 oxidized [2Fe-2S]-[ferredoxin] + H2O = (2E)-4-hydroxy-3-methylbut-2-enyl diphosphate + 2 reduced [2Fe-2S]-[ferredoxin] + 2 H(+) [RHEA:24488]
  dimethylallyl diphosphate + 2 oxidized [2Fe-2S]-[ferredoxin] + H2O = (2E)-4-hydroxy-3-methylbut-2-enyl diphosphate + 2 reduced [2Fe-2S]-[ferredoxin] + 2 H(+) [RHEA:24825]

Sub-pathway: dimethylallyl diphosphate from isopentenyl diphosphate
Step 1 of 1: isopentenyl-diphosphate Delta-isomerase (EC 5.3.3.2). Genes: idi (BK659_18865, A0A423H3J5)
  isopentenyl diphosphate = dimethylallyl diphosphate [RHEA:23284]
